Carbohydrate metabolism > oxidative pentose phosphate pathway > non-oxidative phase > transaldolase
Durio zibethinus, MapMan bin assignment (PLAZA 5.0)

Identifier: 3.9.2.4
Parent bin: Carbohydrate metabolism > oxidative pentose phosphate pathway > non-oxidative phase

Genes assigned to this bin (2):
- Duzib052G0101
- Duzib132G1053
